CDP-diacylglycerol biosynthesis in [Clostridium] scindens ATCC 35704

Class: Phospholipid metabolism. Proteins placed by automatic annotation (unreviewed entries).

Sub-pathway: CDP-diacylglycerol from sn-glycerol 3-phosphate
Step 3 of 3: phosphatidate cytidylyltransferase (EC 2.7.7.41). Genes: cdsA (HDCHBGLK_02751, B0NEZ0)
  a 1,2-diacyl-sn-glycero-3-phosphate + CTP + H(+) = a CDP-1,2-diacyl-sn-glycerol + diphosphate [RHEA:16229]
